A KEGG organism pathway
Organism: Tessaracoccus aquimaris (Prokaryotes > Bacteria > Actinomycetota > Tessaracoccus)
Projected from a reference pathway through KEGG orthologs, so not all of it need apply to this organism.

Reaction sequence 1:
(1) L-Serine => O-Acetyl-L-serine. L-Serine + Acetyl-CoA <=> O-Acetyl-L-serine + CoA (R00586, EC 2.3.1.30). Catalysed by serine O-acetyltransferase: BW730_10550.
(2) O-Acetyl-L-serine + Hydrogen sulfide => L-Cysteine. O-Acetyl-L-serine + Hydrogen sulfide <=> L-Cysteine + Acetate (R00897, EC 2.5.1.47). Catalysed by cysteine synthase: BW730_09920.

Further reactions:
* Sulfate <=> Adenylyl sulfate. ATP + Sulfate <=> Diphosphate + Adenylyl sulfate (R00529, EC 2.7.7.4). Catalysed by sulfate adenylyltransferase subunit 1: BW730_00495; sulfate adenylyltransferase subunit 2: BW730_00490.
* Sulfite <=> Hydrogen sulfide. Hydrogen sulfide + 6 Oxidized ferredoxin + 3 H2O <=> Sulfite + 6 Reduced ferredoxin + 6 H+ (R00859, EC 1.8.7.1). Catalysed by sulfite reductase (ferredoxin): BW730_00480.
* O-Succinyl-L-homoserine + Hydrogen sulfide => Succinate + L-Homocysteine. O-Succinyl-L-homoserine + Hydrogen sulfide <=> L-Homocysteine + Succinate (R01288, EC 2.5.1.48). Catalysed by cystathionine gamma-synthase: BW730_11745.
* Thiosulfate => Sulfite. Thiosulfate + Cyanide ion <=> Sulfite + Thiocyanate (R01931, EC 2.8.1.1). Catalysed by thiosulfate/3-mercaptopyruvate sulfurtransferase: BW730_07305.
* L-Homoserine => O-Succinyl-L-homoserine. Succinyl-CoA + L-Homoserine <=> CoA + O-Succinyl-L-homoserine (R01777, EC 2.3.1.46). Catalysed by homoserine O-acetyltransferase/O-succinyltransferase: BW730_05475.
* Alkanesulfonate => Sulfite. Alkanesulfonate + Reduced FMN + Oxygen <=> Aldehyde + FMN + Sulfite + H2O (R07210, EC 1.14.14.5). Catalysed by FMN reductase: BW730_12740.
* Methanesulfonic acid => Sulfite. Methanesulfonic acid + Reduced FMN + Oxygen <=> FMN + Sulfite + H2O + Formaldehyde (R10206, EC 1.14.14.34, 1.14.14.5). Catalysed by FMN reductase: BW730_12740.

Other genes on the map:
* BW730_10965: bicyclomycin resistance protein [K15553]
* BW730_10955: ABC transporter permease [K15554]
* BW730_10960: ATP-binding protein [K15555; EC 7.6.2.14]

This pathway is Sulfur metabolism - Tessaracoccus aquimaris.
KEGG pathway tes00920
Class: Metabolism > Energy metabolism

Modules complete in this genome:
* Cysteine biosynthesis, serine => cysteine (M00021)
